Organism: Phyllostachys edulis
Source: MapMan bin assignment (PLAZA 5.0)

Genes assigned to this bin (40):
PH02Gene00638, PH02Gene02319, PH02Gene02675, PH02Gene02676, PH02Gene03168, PH02Gene05643, PH02Gene09966, PH02Gene09968, PH02Gene09969, PH02Gene09971, PH02Gene09974, PH02Gene10964, PH02Gene11170, PH02Gene11174, PH02Gene11178, PH02Gene18998, PH02Gene18999, PH02Gene19001, PH02Gene19002, PH02Gene19066, PH02Gene19456, PH02Gene21247, PH02Gene21615, PH02Gene27137, PH02Gene29449,
PH02Gene31139, PH02Gene32950, PH02Gene33453, PH02Gene37605, PH02Gene42646, PH02Gene43577, PH02Gene43579, PH02Gene43580, PH02Gene43581, PH02Gene44819, PH02Gene46996, PH02Gene47161, PH02Gene49480, PH02Gene50240, PH02Gene50875

MapMan bin: Solute transport > channels > ligand-gated cation channel (GLR)
Identifier: 24.3.9
Parent bin: Solute transport > channels
